Organism: Aquiluna borgnonia 15G-AUS-rot, genome GCF_013283855.1 (Actinomycetota); 7 of 8 orthologous groups of one pathway present.

- Zwf, Glucose-6-phosphate dehydrogenase (COG0364; EC 1.1.1.49): HRU87_RS03815 (WP_173493612.1, 506 aa)
- Pgl, 6-phosphogluconolactonase (COG0363; EC 3.1.1.31): HRU87_RS03805 (WP_173493610.1, 232 aa)
- Gnd, 6-phosphogluconate dehydrogenase (COG0362; EC 1.1.1.44): HRU87_RS05975 (WP_173494003.1, 482 aa)
- Rpe, Ribulose-5-phosphate 3-epimerase (COG0036; EC 5.1.3.1): HRU87_RS03645 (WP_173493584.1, 218 aa)
- RpiB, Ribose 5-phosphate isomerase B (COG0698; EC 5.3.1.6): HRU87_RS02810 (WP_173493441.1, 157 aa)
- TktA, Transketolase (COG0021; EC 2.2.1.1): HRU87_RS03830 (WP_173494255.1, 685 aa)
- TalB, Transaldolase (COG0176; EC 2.2.1.2): HRU87_RS03825 (WP_173493614.1, 364 aa)
Not found in this genome: RpiA (COG0120)

Pathway or system: Pentose phosphate pathway.
